Cyclic 2,3-diphosphoglycerate biosynthesis in Thermococcus nautili

Class: Thermoadapter biosynthesis. Proteins placed by automatic annotation (unreviewed entries).

Sub-pathway: cyclic 2,3-diphosphoglycerate from 2-phospho-D-glycerate
Step 1 of 2: 2-phosphoglycerate kinase (EC 2.7.2.16). Genes: pgk2 (BD01_0985, W8PKI9)
  (2R)-2-phosphoglycerate + ATP = (2R)-2,3-bisphosphoglycerate + ADP + H(+) [RHEA:42408]
